Pathway: Glutathione metabolism - Boudabousia tangfeifanii
KEGG pathway avu00480
Organism: Boudabousia tangfeifanii (Prokaryotes > Bacteria > Actinomycetota > Boudabousia)
Projected from a reference pathway through KEGG orthologs, so not all of it need apply to this organism.
Class: Metabolism > Metabolism of other amino acids

Reactions
  Glutathione => Glutathione disulfide. Hydrogen peroxide + 2 Glutathione <=> Glutathione disulfide + 2 H2O (R00274, EC 1.11.1.9). Catalysed by glutathione peroxidase: BK816_08055.
  Cys-Gly => Glycine + L-Cysteine. Cys-Gly + H2O <=> L-Cysteine + Glycine (R00899, EC 3.4.11.1, 3.4.11.2). Catalysed by leucyl aminopeptidase: BK816_05330; aminopeptidase N: BK816_02010, BK816_04470.
  RX + Glutathione => R-S-Glutathione. RX + Glutathione <=> Halide + R-S-Glutathione (R03522, EC 2.5.1.18). Catalysed by glutathione S-transferase: BK816_01705.
  R-S-Cysteinylglycine => S-Substituted L-cysteine + Glycine. R-S-Cysteinylglycine + H2O <=> S-Substituted L-cysteine + Glycine (R04951, EC 3.4.11.1, 3.4.11.2). Catalysed by leucyl aminopeptidase: BK816_05330; aminopeptidase N: BK816_02010, BK816_04470.
